Alanine, aspartate and glutamate metabolism - Stenotrophomonas indicatrix
KEGG pathway sinc00250
Organism: Stenotrophomonas indicatrix (Prokaryotes > Bacteria > other Gammaproteobacteria > Stenotrophomonas)
Genes are placed on KEGG's reference pathway by orthology. The organism may not use every step.
Class: Metabolism > Amino acid metabolism

GABA (gamma-Aminobutyrate) shunt (module M00027, partly present)
1) L-Glutamate => 4-Aminobutanoate. Reaction R00261. No gene is listed for this step.
2) 4-Aminobutanoate <=> Succinate semialdehyde. 4-Aminobutanoate + 2-Oxoglutarate <=> Succinate semialdehyde + L-Glutamate (R01648, EC 2.6.1.19). Catalysed by 4-aminobutyrate aminotransferase / (S)-3-amino-2-methylpropionate transaminase / 5-aminovalerate transaminase: rocD2 (DAIF1_12620).
3) Succinate semialdehyde => Succinate. Succinate semialdehyde + NAD+ + H2O <=> Succinate + NADH + H+ (R00713, EC 1.2.1.16, 1.2.1.24). Catalysed by succinate-semialdehyde dehydrogenase / glutarate-semialdehyde dehydrogenase: sad_1 (DAIF1_14310); succinate-semialdehyde dehydrogenase: sad_2 (DAIF1_19960). Alternatively: Succinate semialdehyde + NADP+ + H2O <=> Succinate + NADPH + H+ (R00714, EC 1.2.1.16, 1.2.1.79). Catalysed by succinate-semialdehyde dehydrogenase / glutarate-semialdehyde dehydrogenase: sad_1; succinate-semialdehyde dehydrogenase: sad_2.

Further reactions
- L-Glutamate <=> Ammonia + 2-Oxoglutarate. L-Glutamate + NAD+ + H2O <=> 2-Oxoglutarate + Ammonia + NADH + H+ (R00243, EC 1.4.1.2). Catalysed by glutamate dehydrogenase: gdh (DAIF1_27060).
- L-Glutamate <=> Ammonia + 2-Oxoglutarate. L-Glutamate + NADP+ + H2O <=> 2-Oxoglutarate + Ammonia + NADPH + H+ (R00248, EC 1.4.1.13). Catalysed by glutamate synthase (NADPH) large chain: gltB (DAIF1_00780); glutamate synthase (NADPH) small chain: gltD (DAIF1_00770).
- L-Glutamine + 2-Oxoglutarate => L-Glutamate. 2 L-Glutamate + NADP+ <=> L-Glutamine + 2-Oxoglutarate + NADPH + H+ (R00114, EC 1.4.1.13). Catalysed by glutamate synthase (NADPH) large chain: gltB; glutamate synthase (NADPH) small chain: gltD.
- L-Glutamate => L-Glutamine. ATP + L-Glutamate + Ammonia <=> ADP + Orthophosphate + L-Glutamine (R00253, EC 6.3.1.2). Catalysed by glutamine synthetase: glnA (DAIF1_01180), puuA (DAIF1_14250).
- L-Glutamine => Ammonia + L-Glutamate. L-Glutamine + H2O <=> L-Glutamate + Ammonia (R00256, EC 6.3.5.5). Catalysed by carbamoyl-phosphate synthase large subunit: carB (DAIF1_19840); carbamoyl-phosphate synthase small subunit: carA (DAIF1_19820).
- L-Glutamine => Carbamoyl phosphate. 2 ATP + L-Glutamine + HCO3- + H2O <=> 2 ADP + Orthophosphate + L-Glutamate + Carbamoyl phosphate (R00575, EC 6.3.5.5). Catalysed by carbamoyl-phosphate synthase large subunit: carB; carbamoyl-phosphate synthase small subunit: carA.
- 2-Oxoglutaramate => 2-Oxoglutarate. 2-Oxoglutaramate + H2O <=> 2-Oxoglutarate + Ammonia (R00269, EC 3.5.1.3). Catalysed by omega-amidase: yafV (DAIF1_27990).
- L-Glutamine => D-Glucosamine 6-phosphate. L-Glutamine + D-Fructose 6-phosphate <=> L-Glutamate + D-Glucosamine 6-phosphate (R00768, EC 2.6.1.16). Catalysed by glutamine---fructose-6-phosphate transaminase (isomerizing): glmS_1 (DAIF1_35430), glmS_2 (DAIF1_36230).
- L-Glutamine => 5-Phosphoribosylamine. 5-Phosphoribosylamine + Diphosphate + L-Glutamate <=> L-Glutamine + 5-Phospho-alpha-D-ribose 1-diphosphate + H2O (R01072, EC 2.4.2.14). Catalysed by amidophosphoribosyltransferase: purF (DAIF1_08700).
- (S)-1-Pyrroline-5-carboxylate <=> L-Glutamate. (S)-1-Pyrroline-5-carboxylate + NAD+ + 2 H2O <=> L-Glutamate + NADH + H+ (R00707, EC 1.2.1.88). Catalysed by RHH-type transcriptional regulator, proline utilization regulon repressor / proline dehydrogenase / delta 1-pyrroline-5-carboxylate dehydrogenase: putA (DAIF1_03650).
- (S)-1-Pyrroline-5-carboxylate <=> L-Glutamate. (S)-1-Pyrroline-5-carboxylate + NADP+ + 2 H2O <=> L-Glutamate + NADPH + H+ (R00708, EC 1.2.1.88). Catalysed by RHH-type transcriptional regulator, proline utilization regulon repressor / proline dehydrogenase / delta 1-pyrroline-5-carboxylate dehydrogenase: putA.
- L-Alanine <=> Pyruvate. L-Alanine + 2-Oxoglutarate <=> Pyruvate + L-Glutamate (R00258, EC 2.6.1.2). Catalysed by alanine-synthesizing transaminase: alaA (DAIF1_34880).
- 2-Oxosuccinamate => Oxaloacetate. 2-Oxosuccinamate + H2O <=> Oxaloacetate + Ammonia (R00348, EC 3.5.1.3). Catalysed by omega-amidase: yafV.
- L-Asparagine => L-Aspartate. L-Asparagine + H2O <=> L-Aspartate + Ammonia (R00485, EC 3.5.1.1). Catalysed by L-asparaginase: DAIF1_07700; L-asparaginase / beta-aspartyl-peptidase: iaaA (DAIF1_07940).
- L-Aspartate <=> L-Asparagine. ATP + L-Aspartate + L-Glutamine + H2O <=> AMP + Diphosphate + L-Asparagine + L-Glutamate (R00578, EC 6.3.5.4). Catalysed by asparagine synthase (glutamine-hydrolysing): asnB_1 (DAIF1_05340), asnB_2 (DAIF1_13620), asnB_3 (DAIF1_27390).
- L-Aspartate => N6-(1,2-Dicarboxyethyl)-AMP. GTP + IMP + L-Aspartate <=> GDP + Orthophosphate + N6-(1,2-Dicarboxyethyl)-AMP (R01135, EC 6.3.4.4). Catalysed by adenylosuccinate synthase: purA (DAIF1_31370).
- N6-(1,2-Dicarboxyethyl)-AMP => Fumarate. N6-(1,2-Dicarboxyethyl)-AMP <=> Fumarate + AMP (R01083, EC 4.3.2.2). Catalysed by adenylosuccinate lyase: purB (DAIF1_27280).
- L-Aspartate => N-Carbamoyl-L-aspartate. Carbamoyl phosphate + L-Aspartate <=> Orthophosphate + N-Carbamoyl-L-aspartate (R01397, EC 2.1.3.2). Catalysed by aspartate carbamoyltransferase catalytic subunit: pyrB (DAIF1_09900).
- L-Aspartate => N-(L-Arginino)succinate. ATP + L-Citrulline + L-Aspartate <=> AMP + Diphosphate + N-(L-Arginino)succinate (R01954, EC 6.3.4.5). Catalysed by argininosuccinate synthase: argG (DAIF1_28320).
- N-(L-Arginino)succinate => Fumarate. N-(L-Arginino)succinate <=> Fumarate + L-Arginine (R01086, EC 4.3.2.1). Catalysed by argininosuccinate lyase: argH (DAIF1_28270).

Compounds on the reference map, across all species
Ammonia; Pyruvate; L-Glutamate; 2-Oxoglutarate; Oxaloacetate; L-Alanine; Succinate; L-Aspartate; L-Glutamine; Fumarate; L-Asparagine; Citrate; Carbamoyl phosphate; Succinate semialdehyde; 4-Aminobutanoate; D-Glucosamine 6-phosphate; D-Aspartate; N-Carbamoyl-L-aspartate; 2-Oxoglutaramate; N-Acetyl-L-aspartate; 2-Oxosuccinamate; 5-Phosphoribosylamine; N-(L-Arginino)succinate; N6-(1,2-Dicarboxyethyl)-AMP; (S)-1-Pyrroline-5-carboxylate; N-Acetylaspartylglutamate; beta-Citryl-L-glutamate; N-Acetylaspartylglutamylglutamate

Related pathways
- Glycolysis / Gluconeogenesis; Citrate cycle (TCA cycle); Arginine biosynthesis; Purine metabolism; Pyrimidine metabolism; Glycine, serine and threonine metabolism; Monobactam biosynthesis; Lysine biosynthesis; Arginine and proline metabolism; Histidine metabolism; beta-Alanine metabolism; Cyanoamino acid metabolism; D-Amino acid metabolism; Glutathione metabolism; Amino sugar and nucleotide sugar metabolism; Pyruvate metabolism; Glyoxylate and dicarboxylate metabolism; Butanoate metabolism; C5-Branched dibasic acid metabolism; Nicotinate and nicotinamide metabolism; Pantothenate and CoA biosynthesis; Porphyrin metabolism; Nitrogen metabolism
